A KEGG organism pathway
Organism: Vigna umbellata (ricebean) (Eukaryotes > Plants > Eudicots > Pea family)
The steps and any description are KEGG's general ones. This genome's genes are matched to them by orthology.
Only part of this genome's gene assignments is listed here.

Reaction sequence 1
(1) 5-(2-Hydroxyethyl)-4-methylthiazole => 4-Methyl-5-(2-phosphooxyethyl)thiazole. ATP + 5-(2-Hydroxyethyl)-4-methylthiazole <=> ADP + 4-Methyl-5-(2-phosphooxyethyl)thiazole (R04448, EC 2.7.1.50). Catalysed by hydroxyethylthiazole kinase: 124845478.
(2) New starting compound: 4-Amino-5-hydroxymethyl-2-methylpyrimidine => 4-Amino-2-methyl-5-(phosphooxymethyl)pyrimidine. ATP + 4-Amino-5-hydroxymethyl-2-methylpyrimidine <=> ADP + 4-Amino-2-methyl-5-(phosphooxymethyl)pyrimidine (R03471, EC 2.7.1.49). Catalysed by hydroxymethylpyrimidine kinase / phosphomethylpyrimidine kinase / thiamine-phosphate diphosphorylase: TH1 (124841175).
(3) 4-Amino-2-methyl-5-(phosphooxymethyl)pyrimidine => 4-Amino-5-hydroxymethyl-2-methylpyrimidine diphosphate. ATP + 4-Amino-2-methyl-5-(phosphooxymethyl)pyrimidine <=> ADP + 4-Amino-5-hydroxymethyl-2-methylpyrimidine diphosphate (R04509, EC 2.7.4.7). Catalysed by hydroxymethylpyrimidine kinase / phosphomethylpyrimidine kinase / thiamine-phosphate diphosphorylase: TH1.
(4) 4-Amino-5-hydroxymethyl-2-methylpyrimidine diphosphate + 4-Methyl-5-(2-phosphooxyethyl)thiazole => Thiamin monophosphate. 4-Amino-5-hydroxymethyl-2-methylpyrimidine diphosphate + 4-Methyl-5-(2-phosphooxyethyl)thiazole <=> Diphosphate + Thiamin monophosphate (R03223, EC 2.5.1.3). Catalysed by hydroxymethylpyrimidine kinase / phosphomethylpyrimidine kinase / thiamine-phosphate diphosphorylase: TH1.

Reaction sequence 2 (genes listed for only part of it)
(1) Glycine + NAD+ => ADP-5-ethyl-4-methylthiazole-2-carboxylate. NAD+ + Glycine + [Protein]-L-cysteine <=> ADP-5-ethyl-4-methylthiazole-2-carboxylate + Nicotinamide + [Protein]-dehydroalanine + 3 H2O (R10685, EC 2.4.2.60). Catalysed by cysteine-dependent adenosine diphosphate thiazole synthase: LOC124822313 (124822313), 124843922, LOC124843926 (124843926).
(2) ADP-5-ethyl-4-methylthiazole-2-carboxylate => 2-(2-Carboxy-4-methylthiazol-5-yl)ethyl phosphate. Reaction R10711.
(3) New starting compound: Aminoimidazole ribotide => 4-Amino-2-methyl-5-(phosphooxymethyl)pyrimidine. Aminoimidazole ribotide + S-Adenosyl-L-methionine <=> 4-Amino-2-methyl-5-(phosphooxymethyl)pyrimidine + 5'-Deoxyadenosine + L-Methionine + Formate + CO (R03472, EC 4.1.99.17). Catalysed by phosphomethylpyrimidine synthase: THIC (124835606).
(4) 4-Amino-2-methyl-5-(phosphooxymethyl)pyrimidine => 4-Amino-5-hydroxymethyl-2-methylpyrimidine diphosphate. Reaction R04509 (TH1), as in step 3 of reaction sequence 1.
(5) 4-Amino-5-hydroxymethyl-2-methylpyrimidine diphosphate + 2-(2-Carboxy-4-methylthiazol-5-yl)ethyl phosphate => Thiamin monophosphate. 4-Amino-5-hydroxymethyl-2-methylpyrimidine diphosphate + 2-(2-Carboxy-4-methylthiazol-5-yl)ethyl phosphate <=> Thiamin monophosphate + Diphosphate + CO2 (R10712, EC 2.5.1.3). Catalysed by hydroxymethylpyrimidine kinase / phosphomethylpyrimidine kinase / thiamine-phosphate diphosphorylase: TH1.
(6) Thiamin monophosphate => Thiamine. Thiamin monophosphate + H2O <=> Thiamine + Orthophosphate (R02135, EC 3.1.3.100). Catalysed by ribosome biogenesis GTPase / thiamine phosphate phosphatase: 124841081; thiamine phosphate phosphatase / amino-HMP aminohydrolase: 124834454.
(7) Thiamine => Thiamin diphosphate. Reaction R00619.

Further reactions
  Thiamin diphosphate => Thiamin monophosphate. Thiamin diphosphate + H2O <=> Thiamin monophosphate + Orthophosphate (R00615, EC 3.6.1.15, 3.6.1.-). Catalysed by nucleoside-triphosphatase: 124821294, 124837795; ribosome biogenesis GTPase / thiamine phosphate phosphatase: 124841081.
  Thiamin diphosphate => Thiamin triphosphate. Thiamin diphosphate + ADP <=> Thiamin triphosphate + AMP (R11319, EC 2.7.4.3). Catalysed by adenylate kinase: 124820847, 124828487, 124832590, ADK1 (124840612), 124845347, AMK2 (124847539).
  4-Amino-5-aminomethyl-2-methylpyrimidine => 4-Amino-5-hydroxymethyl-2-methylpyrimidine. 4-Amino-5-aminomethyl-2-methylpyrimidine + H2O <=> 4-Amino-5-hydroxymethyl-2-methylpyrimidine + Ammonia (R09993, EC 3.5.99.-). Catalysed by thiamine phosphate phosphatase / amino-HMP aminohydrolase: 124834454.
  D-Glyceraldehyde 3-phosphate + Pyruvate => 1-Deoxy-D-xylulose 5-phosphate. Pyruvate + D-Glyceraldehyde 3-phosphate <=> 1-Deoxy-D-xylulose 5-phosphate + CO2 (R05636, EC 2.2.1.7). Catalysed by 1-deoxy-D-xylulose-5-phosphate synthase: 124825000, 124828850, 124830406, 124839491, 124842991, 124847662.
  [Enzyme]-cysteine + L-Cysteine => [Enzyme]-S-sulfanylcysteine. [Enzyme]-cysteine + L-Cysteine <=> [Enzyme]-S-sulfanylcysteine + L-Alanine (R07460, EC 2.8.1.7). Catalysed by cysteine desulfurase: NFS1 (124823499).

The pathway described above: Thiamine metabolism - Vigna umbellata (ricebean)
KEGG pathway vum00730
Class: Metabolism > Metabolism of cofactors and vitamins

Modules complete in this genome
  Thiamine salvage pathway, HMP/HET => TMP (M00899)
